# Quorum sensing - Kaistella daneshvariae
KEGG pathway kda02024
Organism: Kaistella daneshvariae (Prokaryotes > Bacteria > Bacteroidota > Kaistella)
Derived from the reference map by orthology, which does not show that the pathway is active here.
Only part of this genome's gene assignments is listed here.
Class: Cellular Processes > Cellular community - prokaryotes

[Genes]
* ribA (EIB71_05785): GTP cyclohydrolase II [K01497; EC 3.5.4.25]
* EIB71_09550: anthranilate synthase component I family protein [K01657; EC 4.1.3.27]
* EIB71_09560: aminodeoxychorismate\/anthranilate synthase component II [K01658; EC 4.1.3.27]
* EIB71_02020: long-chain fatty acid--CoA ligase [K01897; EC 6.2.1.3]
* EIB71_10795: long-chain fatty acid--CoA ligase [K01897; EC 6.2.1.3]
* secA (EIB71_04275): preprotein translocase subunit SecA [K03070; EC 7.4.2.8]
* secE (EIB71_02920): preprotein translocase subunit SecE [K03073]
* secG (EIB71_09290): preprotein translocase subunit SecG [K03075]
* secY (EIB71_06355): preprotein translocase subunit SecY [K03076]
* EIB71_00440: signal recognition particle protein [K03106; EC 3.6.5.4]
* ftsY (EIB71_06840): fused signal recognition particle receptor [K03110]
* yajC (EIB71_05755): preprotein translocase subunit YajC [K03210]
* yidC (EIB71_05905): YidC/Oxa1 family membrane protein insertase [K03217]
* ribD (EIB71_08530): bifunctional diaminohydroxyphosphoribosylaminopyrimidine deaminase/5-amino-6-(5-phosphoribosylamino)uracil reductase RibD [K11752; EC 3.5.4.26, 1.1.1.193]
* secD (EIB71_00820): SecD/SecF fusion protein [K12257]
* EIB71_03735: efflux transporter outer membrane subunit [K18139]
